Tricarboxylic acid cycle in Tyto alba

Class: Carbohydrate metabolism. Proteins placed by automatic annotation (unreviewed entries).

Sub-pathway: isocitrate from oxaloacetate
Step 2 of 2: aconitate hydratase (EC 4.2.1.3). Genes: N341_08506 (A0A093FAV8)
  citrate = D-threo-isocitrate [RHEA:10336]

Sub-pathway: succinate from succinyl-CoA (ligase route)
Step 1 of 1: succinate--CoA ligase (ADP-forming) (EC 6.2.1.5). Genes: N341_12404 (A0A093FWN2)
  succinate + ATP + CoA = succinyl-CoA + ADP + phosphate [RHEA:17661]
Step 1 of 1: succinate--CoA ligase (GDP-forming) (EC 6.2.1.4). Genes: N341_05015 (A0A093ETL5)
  GTP + succinate + CoA = succinyl-CoA + GDP + phosphate [RHEA:22120]

Sub-pathway: fumarate from succinate (eukaryal route)
Step 1 of 1: succinate dehydrogenase (EC 1.3.5.1). Genes: N341_12401 (A0A093HL60)
  a quinone + succinate = fumarate + a quinol [RHEA:40523]
  (R)-malate + a quinone = enol-oxaloacetate + a quinol [RHEA:79827]
  (S)-malate + a quinone = enol-oxaloacetate + a quinol [RHEA:79831]
Step 1 of 1: succinate dehydrogenase (EC 1.3.5.1). Genes: N341_07863 (A0A093F233)
  a quinone + succinate = fumarate + a quinol [RHEA:40523]
  (R)-malate + a quinone = enol-oxaloacetate + a quinol [RHEA:79827]
  (S)-malate + a quinone = enol-oxaloacetate + a quinol [RHEA:79831]
  a ubiquinone + succinate = a ubiquinol + fumarate [RHEA:13713]
